Organism: Zea mays
Source: MapMan bin assignment (MapMan store resource 537)

Genes assigned to this bin (2):
- LOC100274318 (uncharacterized LOC100274318)
- LOC100500990 (mitochondrial 2-oxoglutarate/malate carrier protein)

MapMan bin: Lipid metabolism > fatty acid metabolism > citrate shuttle > mitochondrial dicarboxylate transporter
Identifier: 5.1.1.1
Parent bin: Lipid metabolism > fatty acid metabolism > citrate shuttle
